Organism: Oreochromis niloticus. Proteins placed by automatic annotation (unreviewed entries).

Sub-pathway: AMP from adenine
Step 1 of 1: adenine phosphoribosyltransferase (EC 2.4.2.7). Genes: aprt (A0A669C271)
  AMP + diphosphate = 5-phospho-alpha-D-ribose 1-diphosphate + adenine [RHEA:16609]

Sub-pathway: AMP from adenosine
Step 1 of 1: adenosine kinase (EC 2.7.1.20). Genes: LOC100693415 (I3JTD0), LOC100702520 (I3KH02)
  adenosine + ATP = AMP + ADP + H(+) [RHEA:20824]

Pathway: AMP biosynthesis via salvage pathway (purine metabolism) in Oreochromis niloticus.
